DNA damage response > nucleotide excision repair (NER) > multi-functional TFIIh complex > core module > subunit TFB2
Actinidia chinensis, MapMan bin assignment (PLAZA 5.0)

Identifier: 14.6.3.2.5
Parent bin: DNA damage response > nucleotide excision repair (NER) > multi-functional TFIIh complex > core module

Genes assigned to this bin (1):
- Actinidia07581
